Arginine and proline metabolism - Vibrio crassostreae
KEGG pathway vcra00330
Organism: Vibrio crassostreae (Prokaryotes > Bacteria > other Gammaproteobacteria > Vibrio)
Derived from the reference map by orthology, which does not show that the pathway is active here.
Class: Metabolism > Amino acid metabolism

Proline biosynthesis, glutamate => proline (module M00015, complete in this genome):
1. L-Glutamate => L-Glutamyl 5-phosphate. ATP + L-Glutamate <=> ADP + L-Glutamyl 5-phosphate (R00239, EC 2.7.2.11). Catalysed by glutamate 5-kinase: proB (IS519_14155).
2. L-Glutamyl 5-phosphate => L-Glutamate 5-semialdehyde. L-Glutamate 5-semialdehyde + Orthophosphate + NADP+ <=> L-Glutamyl 5-phosphate + NADPH + H+ (R03313, EC 1.2.1.41). Catalysed by glutamate-5-semialdehyde dehydrogenase: IS519_14160.
3. L-Glutamate 5-semialdehyde <=> (S)-1-Pyrroline-5-carboxylate. L-Glutamate 5-semialdehyde <=> (S)-1-Pyrroline-5-carboxylate + H2O (R03314). Non-enzymatic.
4. (S)-1-Pyrroline-5-carboxylate <=> L-Proline. L-Proline + NADP+ <=> (S)-1-Pyrroline-5-carboxylate + NADPH + H+ (R01251, EC 1.5.1.2). Catalysed by pyrroline-5-carboxylate reductase: IS519_12760.

Proline degradation, proline => glutamate (module M00970, complete in this genome):
1. L-Proline => (S)-1-Pyrroline-5-carboxylate. L-Proline + Quinone <=> (S)-1-Pyrroline-5-carboxylate + Hydroquinone (R01253, EC 1.5.5.2). Catalysed by RHH-type transcriptional regulator, proline utilization regulon repressor / proline dehydrogenase / delta 1-pyrroline-5-carboxylate dehydrogenase: putA (IS519_17225).
2. (S)-1-Pyrroline-5-carboxylate <=> L-Glutamate 5-semialdehyde. L-Glutamate 5-semialdehyde <=> (S)-1-Pyrroline-5-carboxylate + H2O (R03314). Non-enzymatic.
3. L-Glutamate 5-semialdehyde => L-Glutamate. L-Glutamate 5-semialdehyde + NADP+ + H2O <=> L-Glutamate + NADPH + H+ (R13148, EC 1.2.1.88). Catalysed by RHH-type transcriptional regulator, proline utilization regulon repressor / proline dehydrogenase / delta 1-pyrroline-5-carboxylate dehydrogenase: putA.

Arginine succinyltransferase pathway, arginine => glutamate (module M00879, partly present):
1. L-Arginine => N2-Succinyl-L-arginine. Succinyl-CoA + L-Arginine <=> CoA + N2-Succinyl-L-arginine (R00832, EC 2.3.1.109). Catalysed by arginine N-succinyltransferase: astA (IS519_11845).
2. N2-Succinyl-L-arginine => N2-Succinyl-L-ornithine. Reaction R04189. No gene is listed for this step.
3. N2-Succinyl-L-ornithine => N-Succinyl-L-glutamate 5-semialdehyde. Reaction R04217. No gene is listed for this step.
4. N-Succinyl-L-glutamate 5-semialdehyde => N-Succinyl-L-glutamate. N-Succinyl-L-glutamate 5-semialdehyde + NAD+ + H2O <=> N-Succinyl-L-glutamate + NADH + H+ (R05049, EC 1.2.1.71). Catalysed by succinylglutamic semialdehyde dehydrogenase: astD (IS519_11850).
5. N-Succinyl-L-glutamate => L-Glutamate. N-Succinyl-L-glutamate + H2O <=> L-Glutamate + Succinate (R00411, EC 3.5.1.96). Catalysed by succinylglutamate desuccinylase: IS519_03220.

Polyamine biosynthesis, arginine => agmatine => putrescine => spermidine (module M00133, partly present):
1. L-Arginine => Agmatine. L-Arginine <=> Agmatine + CO2 (R00566, EC 4.1.1.19). Catalysed by arginine decarboxylase: speA (IS519_00655).
2. Agmatine => Putrescine. Agmatine + H2O <=> Putrescine + Urea (R01157, EC 3.5.3.11). Catalysed by agmatinase: speB (IS519_00660).
3. New starting compound: S-Adenosyl-L-methionine => S-Adenosylmethioninamine. Reaction R00178. No gene is listed for this step.
4. S-Adenosylmethioninamine + Putrescine => Spermidine. Reaction R01920. No gene is listed for this step.

Further reactions:
(S)-1-Pyrroline-5-carboxylate <=> L-Proline. L-Proline + NAD+ <=> (S)-1-Pyrroline-5-carboxylate + NADH + H+ (R01248, EC 1.5.1.2). Catalysed by pyrroline-5-carboxylate reductase: IS519_12760.
Agmatine => N-Carbamoylputrescine. Agmatine + H2O <=> N-Carbamoylputrescine + Ammonia (R01416, EC 3.5.3.12). Catalysed by agmatine deiminase: aguA (IS519_18100).
L-Aspartate 4-semialdehyde + Putrescine => Carboxyspermidine. Putrescine + L-Aspartate 4-semialdehyde + NADPH + H+ <=> Carboxyspermidine + H2O + NADP+ (R09079, EC 1.5.1.43). Catalysed by carboxynorspermidine synthase: IS519_00195.
Carboxyspermidine => Spermidine. Carboxyspermidine <=> Spermidine + CO2 (R09081, EC 4.1.1.96). Catalysed by carboxynorspermidine decarboxylase: nspC (IS519_00200).
Creatinine => N-Methylhydantoin. Creatinine + H2O <=> N-Methylhydantoin + Ammonia (R02922, EC 3.5.4.21). Catalysed by cytosine/creatinine deaminase: IS519_23560.
L-Glutamate 5-semialdehyde => L-Glutamate. L-Glutamate 5-semialdehyde + NAD+ + H2O <=> L-Glutamate + NADH + H+ (R00245, EC 1.2.1.88). Catalysed by RHH-type transcriptional regulator, proline utilization regulon repressor / proline dehydrogenase / delta 1-pyrroline-5-carboxylate dehydrogenase: putA.
(S)-1-Pyrroline-5-carboxylate => L-Glutamate. (S)-1-Pyrroline-5-carboxylate + NAD+ + 2 H2O <=> L-Glutamate + NADH + H+ (R00707, EC 1.2.1.88). Catalysed by RHH-type transcriptional regulator, proline utilization regulon repressor / proline dehydrogenase / delta 1-pyrroline-5-carboxylate dehydrogenase: putA.
L-1-Pyrroline-3-hydroxy-5-carboxylate => Hydroxyproline. Hydroxyproline + NAD+ <=> L-1-Pyrroline-3-hydroxy-5-carboxylate + NADH + H+ (R03291, EC 1.5.1.2). Catalysed by pyrroline-5-carboxylate reductase: IS519_12760.
L-1-Pyrroline-3-hydroxy-5-carboxylate => Hydroxyproline. Hydroxyproline + NADP+ <=> L-1-Pyrroline-3-hydroxy-5-carboxylate + NADPH + H+ (R03293, EC 1.5.1.2). Catalysed by pyrroline-5-carboxylate reductase: IS519_12760.
L-4-Hydroxyglutamate semialdehyde => L-erythro-4-Hydroxyglutamate. L-erythro-4-Hydroxyglutamate + NADH + H+ <=> L-4-Hydroxyglutamate semialdehyde + NAD+ + H2O (R05051, EC 1.2.1.88). Catalysed by RHH-type transcriptional regulator, proline utilization regulon repressor / proline dehydrogenase / delta 1-pyrroline-5-carboxylate dehydrogenase: putA.
L-erythro-4-Hydroxyglutamate => (4R)-4-Hydroxy-2-oxoglutarate. L-erythro-4-Hydroxyglutamate + 2-Oxoglutarate <=> (4R)-4-Hydroxy-2-oxoglutarate + L-Glutamate (R05052, EC 2.6.1.1). Catalysed by aspartate aminotransferase: IS519_21785.
L-1-Pyrroline-3-hydroxy-5-carboxylate => L-erythro-4-Hydroxyglutamate. L-1-Pyrroline-3-hydroxy-5-carboxylate + NAD+ + 2 H2O <=> L-erythro-4-Hydroxyglutamate + NADH + H+ (R04444, EC 1.2.1.88). Catalysed by RHH-type transcriptional regulator, proline utilization regulon repressor / proline dehydrogenase / delta 1-pyrroline-5-carboxylate dehydrogenase: putA.
L-1-Pyrroline-3-hydroxy-5-carboxylate => L-erythro-4-Hydroxyglutamate. L-1-Pyrroline-3-hydroxy-5-carboxylate + NADP+ + 2 H2O <=> L-erythro-4-Hydroxyglutamate + NADPH + H+ (R04445, EC 1.2.1.88). Catalysed by RHH-type transcriptional regulator, proline utilization regulon repressor / proline dehydrogenase / delta 1-pyrroline-5-carboxylate dehydrogenase: putA.
1,3-Diaminopropane + L-Aspartate 4-semialdehyde => Carboxynorspermidine. 1,3-Diaminopropane + L-Aspartate 4-semialdehyde + NADPH + H+ <=> Carboxynorspermidine + H2O + NADP+ (R09080, EC 1.5.1.43). Catalysed by carboxynorspermidine synthase: IS519_00195.
Carboxynorspermidine => Norspermidine. Carboxynorspermidine <=> Norspermidine + CO2 (R09082, EC 4.1.1.96). Catalysed by carboxynorspermidine decarboxylase: nspC.

Modules complete in this genome:
Proline biosynthesis, glutamate => proline (M00015)
Proline degradation, proline => glutamate (M00970)
